Organism: Kushneria konosiri. Proteins placed by automatic annotation (unreviewed entries).

Sub-pathway: prephenate from chorismate
Step 1 of 1: chorismate mutase (EC 5.4.99.5); prephenate dehydratase (EC 4.2.1.51). Genes: B9G99_16055 (A0A2Z2HKM9)
  chorismate = prephenate [RHEA:13897]
  prephenate + H(+) = 3-phenylpyruvate + CO2 + H2O [RHEA:21648]

Pathway: prephenate biosynthesis (metabolic intermediate biosynthesis) in Kushneria konosiri.
